MapMan bin: Protein translocation > endoplasmic reticulum > GET post-translational insertion system > component GET3
Species: Chlamydomonas reinhardtii
Database: MapMan bin assignment (PLAZA 5.0)
Identifier: 23.3.2.1
Parent bin: Protein translocation > endoplasmic reticulum > GET post-translational insertion system

Genes assigned to this bin (1):
- CHLRE_03g204800v5 (uncharacterized protein)
